One subsystem of EMBL GEMs Acetobacterium woodii DSM 1030, a genome-scale metabolic model of Acetobacterium woodii DSM 1030: 12 reactions and 12 genes.
The model file names no subsystems; reactions are grouped by the subsystem or pathway that their identifiers have in BiGG, VMH, KEGG or MetaCyc, so a group may be only a fragment of its pathway.

- Cys-Gly + H2O → L-Cysteine + Glycine in the cytosol. Alanyl aminopeptidase (cys-gly) (EC 3.4.13.18), encoded by WP_014355369.1.
- O-Acetyl-L-serine + Reduced thioredoxin + Thiosulfate ⇌ Acetate + L-Cysteine + H+ + Sulfite + Oxidized thioredoxin in the cytosol. Cysteine synthase  Thiosulfate (EC 2.5.1.47, 2.5.1.49, 4.2.99.8), encoded by WP_014357014.1.
- L-Cysteine → L-Alanine + Sulfur in the cytosol. Cysteine desulfurase, encoded by WP_014355369.1.
- 2-Oxoglutarate + L-Cysteine ⇌ L-Glutamate + Mercaptopyruvate in the cytosol. Cysteine transaminase (EC 2.6.1.3), encoded by WP_014357645.1.
- ATP + GTP + H2O + Sulfate → Adenosine 5'-phosphosulfate + GDP + Phosphate + Diphosphate in the cytosol. Sulfate adenyltransferase (EC 2.7.7.4), encoded by WP_014355310.1.
- Adenosine 5'-phosphosulfate + ATP → ADP + H+ + 3'-Phosphoadenylyl sulfate in the cytosol. Adenylyl-sulfate kinase (EC 2.7.1.25), encoded by WP_083837883.1.
- 3'-Phosphoadenylyl sulfate + Reduced thioredoxin → 2 H+ + Adenosine 3',5'-bisphosphate + Sulfite + Oxidized thioredoxin in the cytosol. Phosphoadenylyl-sulfate reductase (thioredoxin) (EC 1.8.4.8), encoded by WP_014356679.1 or WP_014357842.1.
- H2O + Adenosine 3',5'-bisphosphate → AMP + Phosphate in the cytosol. 3',5'-bisphosphate nucleotidase (EC 3.1.3.7), no gene assigned.
- Acetyl-CoA + L-Serine ⇌ O-Acetyl-L-serine + Coenzyme A in the cytosol. Serine O-acetyltransferase (EC 2.3.1.30), encoded by WP_014354828.1.
- O-Acetyl-L-serine + Hydrogen sulfide → Acetate + L-Cysteine + H+ in the cytosol. Cysteine synthase (EC 2.5.1.65), encoded by WP_014354507.1 or WP_014355001.1 or WP_014357014.1 or WP_041671117.1.
- O-Acetyl-L-serine + Hydrogen sulfide → Acetate + L-Cysteine in the cytosol. Cysteine synthase (EC 2.5.1.47, 2.5.1.65), encoded by WP_014357014.1.
- O-Acetyl-L-serine + Thiosulfate → Acetate + S-Sulfo-L-cysteine in the cytosol. O-acetyl-L-serine sulfhydrylase (EC 2.5.1.47), encoded by WP_014356815.1 or WP_014357014.1.

Genes: WP_083837883.1, WP_014357014.1, WP_014355369.1, WP_014354507.1, WP_014355001.1, WP_041671117.1, WP_014357645.1, WP_014356679.1, WP_014357842.1, WP_014355310.1, WP_014354828.1, WP_014356815.1

Subsystem: Cysteine Metabolism